# Cell cycle organisation > cytokinesis > phragmoplast microtubule organization

Organism: Lupinus albus
Source: MapMan bin assignment (PLAZA 5.0)

Cell cycle organisation > cytokinesis > phragmoplast microtubule organization > microtubule plus-end-tracking protein (EB1) (8):
Lalb_Chr05g0213441, Lalb_Chr05g0226321, Lalb_Chr07g0177961, Lalb_Chr09g0323381, Lalb_Chr11g0071621, Lalb_Chr12g0196821, Lalb_Chr16g0378721, Lalb_Chr23g0273841

Cell cycle organisation > cytokinesis > phragmoplast microtubule organization > Kinesin-12-regulating protein kinase (TIO) (1):
Lalb_Chr01g0010621

Cell cycle organisation > cytokinesis > phragmoplast microtubule organization > protein kinase (RUK) (3):
Lalb_Chr15g0087081, Lalb_Chr18g0055771, Lalb_Chr15g0087091

Cell cycle organisation > cytokinesis > phragmoplast microtubule organization > microtubule-based motor protein (Kinesin-10) (2):
- Lalb_Chr02g0150271
- Lalb_Chr21g0312151

Cell cycle organisation > cytokinesis > phragmoplast microtubule organization > microtubule-associated protein (MAP65-3) (4):
Lalb_Chr01g0008851 Lalb_Chr02g0149941 Lalb_Chr06g0168911 Lalb_Chr19g0131301

Cell cycle organisation > cytokinesis > phragmoplast microtubule organization > microtubule-associated protein (MAP65-2) (4):
Lalb_Chr15g0081761 Lalb_Chr04g0248141 Lalb_Chr17g0348711 Lalb_Chr00c48g0412991

Cell cycle organisation > cytokinesis > phragmoplast microtubule organization > phragmoplast integrity regulator (Kinesin-12) (3):
Lalb_Chr09g0328141, Lalb_Chr12g0200701, Lalb_Chr24g0393321

Identifier: 13.4.3
Parent bin: Cell cycle organisation > cytokinesis
Child terms with annotated genes: Cell cycle organisation > cytokinesis > phragmoplast microtubule organization > microtubule plus-end-tracking protein (EB1) (8); Cell cycle organisation > cytokinesis > phragmoplast microtubule organization > Kinesin-12-regulating protein kinase (TIO) (1); Cell cycle organisation > cytokinesis > phragmoplast microtubule organization > protein kinase (RUK) (3); Cell cycle organisation > cytokinesis > phragmoplast microtubule organization > microtubule-based motor protein (Kinesin-10) (2); Cell cycle organisation > cytokinesis > phragmoplast microtubule organization > microtubule-associated protein (MAP65-3) (4); Cell cycle organisation > cytokinesis > phragmoplast microtubule organization > microtubule-associated protein (MAP65-2) (4); Cell cycle organisation > cytokinesis > phragmoplast microtubule organization > phragmoplast integrity regulator (Kinesin-12) (3)
